Organism: Pseudodesulfovibrio piezophilus C1TLV30. Proteins placed by automatic annotation (unreviewed entries).

Sub-pathway: L-tryptophan from chorismate
Step 2 of 5: anthranilate phosphoribosyltransferase (EC 2.4.2.18). Genes: trpD (BN4_11443, M1WVQ6)
  N-(5-phospho-beta-D-ribosyl)anthranilate + diphosphate = 5-phospho-alpha-D-ribose 1-diphosphate + anthranilate [RHEA:11768]
Step 3 of 5: phosphoribosylanthranilate isomerase (EC 5.3.1.24). Genes: trpF (BN4_11445, M1WLY7)
  N-(5-phospho-beta-D-ribosyl)anthranilate = 1-(2-carboxyphenylamino)-1-deoxy-D-ribulose 5-phosphate [RHEA:21540]
Step 4 of 5: indole-3-glycerol-phosphate synthase (EC 4.1.1.48). Genes: BN4_11444 (M1WPZ1)
  1-(2-carboxyphenylamino)-1-deoxy-D-ribulose 5-phosphate + H(+) = (1S,2R)-1-C-(indol-3-yl)glycerol 3-phosphate + CO2 + H2O [RHEA:23476]
Step 5 of 5: tryptophan synthase (EC 4.2.1.20). Genes: trpB (BN4_11446, M1WJY2), trpA (BN4_11447, M1WS24)
  (1S,2R)-1-C-(indol-3-yl)glycerol 3-phosphate + L-serine = D-glyceraldehyde 3-phosphate + L-tryptophan + H2O [RHEA:10532]

Pathway: L-tryptophan biosynthesis (amino-acid biosynthesis) in Pseudodesulfovibrio piezophilus C1TLV30.
